# Predicted complex BTD-CACNA2D1-LAMA3-NID1 and others
Organism: Homo sapiens
Complex Portal accession: CPX-13688

Components:
- SPINK4 (Serine protease inhibitor Kazal-type 4, UniProt O60575)
- PROS1 (Vitamin K-dependent protein S, UniProt P07225)
- NID1 (Nidogen-1, UniProt P14543)
- BTD (Biotinidase, UniProt P43251)
- CACNA2D1 (Voltage-dependent calcium channel subunit alpha-2/delta-1, UniProt P54289)
- LAMA3 (Laminin subunit alpha-3, UniProt Q16787)

hu.MAP: huMAP3_12928.1
Evidence: machine learning method evidence used in automatic assertion (ECO:0008004)